Pathway: beta-Lactam resistance - Solidesulfovibrio sp. DCME
KEGG pathway soli01501
Organism: Solidesulfovibrio sp. DCME (Prokaryotes > Bacteria > Thermodesulfobacteriota > Solidesulfovibrio)
Derived from the reference map by orthology, which does not show that the pathway is active here.
Only part of this genome's gene assignments is listed here.
Class: Human Diseases > Drug resistance: antimicrobial

## Interactions and regulation (reference wiring, genes placed by orthology)
- bla inhibits beta-Lactam antibiotics.
- beta-Lactam antibiotics inhibits mrdA and ACP59X_07060 [acrA]/ACP59X_17515 [acrA].

## Genes
- ACP59X_07060: efflux RND transporter periplasmic adaptor subunit [K03585]
- ACP59X_17515: efflux RND transporter periplasmic adaptor subunit [K03585]
- mrdA (ACP59X_02900): penicillin-binding protein 2 [K05515; EC 3.4.16.4]
- bla (ACP59X_23505): beta-lactamase class A [K17836; EC 3.5.2.6]
